Pentose and glucuronate interconversion in Edaphosphingomonas fennica

Class: Carbohydrate metabolism. Proteins placed by automatic annotation (unreviewed entries).

Member: glucuronate isomerase (EC 5.3.1.12). Genes: uxaC (CV103_16435, A0A2T4HPQ9)
  D-glucuronate = D-fructuronate [RHEA:13049]
  aldehydo-D-galacturonate = keto-D-tagaturonate [RHEA:27702]
Member: mannonate dehydratase (EC 4.2.1.8). Genes: CV103_16445 (A0A2T4HPP6)
  D-mannonate = 2-dehydro-3-deoxy-D-gluconate + H2O [RHEA:20097]
